CDP-diacylglycerol biosynthesis in Sphaeramia orbicularis

Class: Phospholipid metabolism. Proteins placed by automatic annotation (unreviewed entries).

Sub-pathway: CDP-diacylglycerol from sn-glycerol 3-phosphate
Step 1 of 3: glycerol-3-phosphate 1-O-acyltransferase (EC 2.3.1.15). Genes: gpam (A0A673ACW0)
  sn-glycerol 3-phosphate + an acyl-CoA = a 1-acyl-sn-glycero-3-phosphate + CoA [RHEA:15325]
  sn-glycerol 3-phosphate + hexadecanoyl-CoA = 1-hexadecanoyl-sn-glycero-3-phosphate + CoA [RHEA:35723]
  sn-glycerol 3-phosphate + (9Z)-octadecenoyl-CoA = 1-(9Z-octadecenoyl)-sn-glycero-3-phosphate + CoA [RHEA:37199]
  dodecanoyl-CoA + sn-glycerol 3-phosphate = 1-dodecanoyl-sn-glycerol 3-phosphate + CoA [RHEA:35727]
  (9Z,12Z)-octadecadienoyl-CoA + sn-glycerol 3-phosphate = 1-(9Z,12Z)-octadecadienoyl-sn-glycero-3-phosphate + CoA [RHEA:37203]
  sn-glycerol 3-phosphate + octadecanoyl-CoA = 1-octadecanoyl-sn-glycero-3-phosphate + CoA [RHEA:37195]
  1-acyl-sn-glycero-3-phospho-(1'-sn-glycerol) + an acyl-CoA = a 1,2-diacyl-sn-glycero-3-phospho-(1'-sn-glycerol) + CoA [RHEA:33203]
Step 1 of 3: glycerol-3-phosphate 1-O-acyltransferase (EC 2.3.1.15). Genes: gpam (A0A673AB25)
  sn-glycerol 3-phosphate + an acyl-CoA = a 1-acyl-sn-glycero-3-phosphate + CoA [RHEA:15325]
  sn-glycerol 3-phosphate + hexadecanoyl-CoA = 1-hexadecanoyl-sn-glycero-3-phosphate + CoA [RHEA:35723]
  sn-glycerol 3-phosphate + (9Z)-octadecenoyl-CoA = 1-(9Z-octadecenoyl)-sn-glycero-3-phosphate + CoA [RHEA:37199]
  (9Z,12Z)-octadecadienoyl-CoA + sn-glycerol 3-phosphate = 1-(9Z,12Z)-octadecadienoyl-sn-glycero-3-phosphate + CoA [RHEA:37203]
  dodecanoyl-CoA + sn-glycerol 3-phosphate = 1-dodecanoyl-sn-glycerol 3-phosphate + CoA [RHEA:35727]
  sn-glycerol 3-phosphate + octadecanoyl-CoA = 1-octadecanoyl-sn-glycero-3-phosphate + CoA [RHEA:37195]
  1-acyl-sn-glycero-3-phospho-(1'-sn-glycerol) + an acyl-CoA = a 1,2-diacyl-sn-glycero-3-phospho-(1'-sn-glycerol) + CoA [RHEA:33203]
Step 3 of 3: phosphatidate cytidylyltransferase (EC 2.7.7.41). Genes: tamm41 (A0A673A5N0)
  a 1,2-diacyl-sn-glycero-3-phosphate + CTP + H(+) = a CDP-1,2-diacyl-sn-glycerol + diphosphate [RHEA:16229]
Step 3 of 3: phosphatidate cytidylyltransferase (EC 2.7.7.41). Genes: cds2 (A0A673ACS6)
  a 1,2-diacyl-sn-glycero-3-phosphate + CTP + H(+) = a CDP-1,2-diacyl-sn-glycerol + diphosphate [RHEA:16229]
  1-octadecanoyl-2-(5Z,8Z,11Z,14Z-eicosatetraenoyl)-sn-glycero-3-phosphate + CTP + H(+) = 1-octadecanoyl-2-(5Z,8Z,11Z,14Z-eicosatetraenoyl)-sn-glycero-3-cytidine-5'-diphosphate + diphosphate [RHEA:45648]
  1,2-di-(5Z,8Z,11Z,14Z)-eicosatetraenoyl-sn-glycero-3-phosphate + CTP + H(+) = 1,2-di-(5Z,8Z,11Z,14Z-eicosatetraenoyl)-sn-glycero-3-cytidine-5'-diphosphate + diphosphate [RHEA:45656]
  1,2-di-(9Z-octadecenoyl)-sn-glycero-3-phosphate + CTP + H(+) = 1,2-di-(9Z-octadecenoyl)-sn-glycero-3-cytidine-5'-diphosphate + diphosphate [RHEA:45676]
  1-octadecanoyl-2-(9Z,12Z-octadecadienoyl)-sn-glycero-3-phosphate + CTP + H(+) = 1-octadecanoyl-2-(9Z,12Z-octadecadienoyl)-sn-glycero-3-cytidine-5'-diphosphate + diphosphate [RHEA:45660]
  1,2-di-(9Z,12Z-octadecadienoyl)-sn-glycero-3-phosphate + CTP + H(+) = 1,2-di-(9Z,12Z-octadecadienoyl)-sn-glycero-3-cytidine-5'-diphosphate + diphosphate [RHEA:45672]
  1-octadecanoyl-2-(4Z,7Z,10Z,13Z,16Z,19Z-docosahexaenoyl)-sn-glycero-3-phosphate + CTP + H(+) = 1-octadecanoyl-2-(4Z,7Z,10Z,13Z,16Z,19Z-docosahexaenoyl)-sn-glycero-3-cytidine-5'-diphosphate + diphosphate [RHEA:45668]
  1-octadecanoyl-2-(9Z-octadecenoyl)-sn-glycero-3-phosphate + CTP + H(+) = 1-octadecanoyl-2-(9Z-octadecenoyl)-sn-glycero-3-cytidine-5'-diphosphate + diphosphate [RHEA:45664]
  1-hexadecanoyl-2-(5Z,8Z,11Z,14Z-eicosatetraenoyl)-sn-glycero-3-phosphate + CTP + H(+) = 1-hexadecanoyl-2-(5Z,8Z,11Z,14Z-eicosatetraenoyl)-sn-glycero-3-cytidine-5'-diphosphate + diphosphate [RHEA:45652]
Step 3 of 3: phosphatidate cytidylyltransferase (EC 2.7.7.41). Genes: cds1 (A0A672ZHH9)
  a 1,2-diacyl-sn-glycero-3-phosphate + CTP + H(+) = a CDP-1,2-diacyl-sn-glycerol + diphosphate [RHEA:16229]
  1-hexadecanoyl-2-(5Z,8Z,11Z,14Z-eicosatetraenoyl)-sn-glycero-3-phosphate + CTP + H(+) = 1-hexadecanoyl-2-(5Z,8Z,11Z,14Z-eicosatetraenoyl)-sn-glycero-3-cytidine-5'-diphosphate + diphosphate [RHEA:45652]
  1-octadecanoyl-2-(4Z,7Z,10Z,13Z,16Z,19Z-docosahexaenoyl)-sn-glycero-3-phosphate + CTP + H(+) = 1-octadecanoyl-2-(4Z,7Z,10Z,13Z,16Z,19Z-docosahexaenoyl)-sn-glycero-3-cytidine-5'-diphosphate + diphosphate [RHEA:45668]
  1-octadecanoyl-2-(5Z,8Z,11Z,14Z-eicosatetraenoyl)-sn-glycero-3-phosphate + CTP + H(+) = 1-octadecanoyl-2-(5Z,8Z,11Z,14Z-eicosatetraenoyl)-sn-glycero-3-cytidine-5'-diphosphate + diphosphate [RHEA:45648]
  1,2-di-(9Z,12Z-octadecadienoyl)-sn-glycero-3-phosphate + CTP + H(+) = 1,2-di-(9Z,12Z-octadecadienoyl)-sn-glycero-3-cytidine-5'-diphosphate + diphosphate [RHEA:45672]
  1-octadecanoyl-2-(9Z-octadecenoyl)-sn-glycero-3-phosphate + CTP + H(+) = 1-octadecanoyl-2-(9Z-octadecenoyl)-sn-glycero-3-cytidine-5'-diphosphate + diphosphate [RHEA:45664]
  1-octadecanoyl-2-(9Z,12Z-octadecadienoyl)-sn-glycero-3-phosphate + CTP + H(+) = 1-octadecanoyl-2-(9Z,12Z-octadecadienoyl)-sn-glycero-3-cytidine-5'-diphosphate + diphosphate [RHEA:45660]
  1,2-di-(9Z-octadecenoyl)-sn-glycero-3-phosphate + CTP + H(+) = 1,2-di-(9Z-octadecenoyl)-sn-glycero-3-cytidine-5'-diphosphate + diphosphate [RHEA:45676]
  1,2-di-(5Z,8Z,11Z,14Z)-eicosatetraenoyl-sn-glycero-3-phosphate + CTP + H(+) = 1,2-di-(5Z,8Z,11Z,14Z-eicosatetraenoyl)-sn-glycero-3-cytidine-5'-diphosphate + diphosphate [RHEA:45656]
Step 3 of 3: phosphatidate cytidylyltransferase (EC 2.7.7.41). Genes: cds2 (A0A673ACU1)
  a 1,2-diacyl-sn-glycero-3-phosphate + CTP + H(+) = a CDP-1,2-diacyl-sn-glycerol + diphosphate [RHEA:16229]
  1-hexadecanoyl-2-(5Z,8Z,11Z,14Z-eicosatetraenoyl)-sn-glycero-3-phosphate + CTP + H(+) = 1-hexadecanoyl-2-(5Z,8Z,11Z,14Z-eicosatetraenoyl)-sn-glycero-3-cytidine-5'-diphosphate + diphosphate [RHEA:45652]
  1,2-di-(9Z-octadecenoyl)-sn-glycero-3-phosphate + CTP + H(+) = 1,2-di-(9Z-octadecenoyl)-sn-glycero-3-cytidine-5'-diphosphate + diphosphate [RHEA:45676]
  1-octadecanoyl-2-(4Z,7Z,10Z,13Z,16Z,19Z-docosahexaenoyl)-sn-glycero-3-phosphate + CTP + H(+) = 1-octadecanoyl-2-(4Z,7Z,10Z,13Z,16Z,19Z-docosahexaenoyl)-sn-glycero-3-cytidine-5'-diphosphate + diphosphate [RHEA:45668]
  1,2-di-(9Z,12Z-octadecadienoyl)-sn-glycero-3-phosphate + CTP + H(+) = 1,2-di-(9Z,12Z-octadecadienoyl)-sn-glycero-3-cytidine-5'-diphosphate + diphosphate [RHEA:45672]
  1-octadecanoyl-2-(9Z-octadecenoyl)-sn-glycero-3-phosphate + CTP + H(+) = 1-octadecanoyl-2-(9Z-octadecenoyl)-sn-glycero-3-cytidine-5'-diphosphate + diphosphate [RHEA:45664]
  1,2-di-(5Z,8Z,11Z,14Z)-eicosatetraenoyl-sn-glycero-3-phosphate + CTP + H(+) = 1,2-di-(5Z,8Z,11Z,14Z-eicosatetraenoyl)-sn-glycero-3-cytidine-5'-diphosphate + diphosphate [RHEA:45656]
  1-octadecanoyl-2-(5Z,8Z,11Z,14Z-eicosatetraenoyl)-sn-glycero-3-phosphate + CTP + H(+) = 1-octadecanoyl-2-(5Z,8Z,11Z,14Z-eicosatetraenoyl)-sn-glycero-3-cytidine-5'-diphosphate + diphosphate [RHEA:45648]
  1-octadecanoyl-2-(9Z,12Z-octadecadienoyl)-sn-glycero-3-phosphate + CTP + H(+) = 1-octadecanoyl-2-(9Z,12Z-octadecadienoyl)-sn-glycero-3-cytidine-5'-diphosphate + diphosphate [RHEA:45660]
Step 3 of 3: phosphatidate cytidylyltransferase (EC 2.7.7.41). Genes: cds1 (A0A672ZJX9)
  a 1,2-diacyl-sn-glycero-3-phosphate + CTP + H(+) = a CDP-1,2-diacyl-sn-glycerol + diphosphate [RHEA:16229]
  1,2-di-(5Z,8Z,11Z,14Z)-eicosatetraenoyl-sn-glycero-3-phosphate + CTP + H(+) = 1,2-di-(5Z,8Z,11Z,14Z-eicosatetraenoyl)-sn-glycero-3-cytidine-5'-diphosphate + diphosphate [RHEA:45656]
  1-octadecanoyl-2-(9Z,12Z-octadecadienoyl)-sn-glycero-3-phosphate + CTP + H(+) = 1-octadecanoyl-2-(9Z,12Z-octadecadienoyl)-sn-glycero-3-cytidine-5'-diphosphate + diphosphate [RHEA:45660]
  1,2-di-(9Z,12Z-octadecadienoyl)-sn-glycero-3-phosphate + CTP + H(+) = 1,2-di-(9Z,12Z-octadecadienoyl)-sn-glycero-3-cytidine-5'-diphosphate + diphosphate [RHEA:45672]
  1-octadecanoyl-2-(5Z,8Z,11Z,14Z-eicosatetraenoyl)-sn-glycero-3-phosphate + CTP + H(+) = 1-octadecanoyl-2-(5Z,8Z,11Z,14Z-eicosatetraenoyl)-sn-glycero-3-cytidine-5'-diphosphate + diphosphate [RHEA:45648]
  1-octadecanoyl-2-(9Z-octadecenoyl)-sn-glycero-3-phosphate + CTP + H(+) = 1-octadecanoyl-2-(9Z-octadecenoyl)-sn-glycero-3-cytidine-5'-diphosphate + diphosphate [RHEA:45664]
  1,2-di-(9Z-octadecenoyl)-sn-glycero-3-phosphate + CTP + H(+) = 1,2-di-(9Z-octadecenoyl)-sn-glycero-3-cytidine-5'-diphosphate + diphosphate [RHEA:45676]
  1-octadecanoyl-2-(4Z,7Z,10Z,13Z,16Z,19Z-docosahexaenoyl)-sn-glycero-3-phosphate + CTP + H(+) = 1-octadecanoyl-2-(4Z,7Z,10Z,13Z,16Z,19Z-docosahexaenoyl)-sn-glycero-3-cytidine-5'-diphosphate + diphosphate [RHEA:45668]
  1-hexadecanoyl-2-(5Z,8Z,11Z,14Z-eicosatetraenoyl)-sn-glycero-3-phosphate + CTP + H(+) = 1-hexadecanoyl-2-(5Z,8Z,11Z,14Z-eicosatetraenoyl)-sn-glycero-3-cytidine-5'-diphosphate + diphosphate [RHEA:45652]
Step 3 of 3: phosphatidate cytidylyltransferase (EC 2.7.7.41). Genes: cds2 (A0A673ACN2)
  a 1,2-diacyl-sn-glycero-3-phosphate + CTP + H(+) = a CDP-1,2-diacyl-sn-glycerol + diphosphate [RHEA:16229]
  1-octadecanoyl-2-(9Z,12Z-octadecadienoyl)-sn-glycero-3-phosphate + CTP + H(+) = 1-octadecanoyl-2-(9Z,12Z-octadecadienoyl)-sn-glycero-3-cytidine-5'-diphosphate + diphosphate [RHEA:45660]
  1-hexadecanoyl-2-(5Z,8Z,11Z,14Z-eicosatetraenoyl)-sn-glycero-3-phosphate + CTP + H(+) = 1-hexadecanoyl-2-(5Z,8Z,11Z,14Z-eicosatetraenoyl)-sn-glycero-3-cytidine-5'-diphosphate + diphosphate [RHEA:45652]
  1,2-di-(9Z-octadecenoyl)-sn-glycero-3-phosphate + CTP + H(+) = 1,2-di-(9Z-octadecenoyl)-sn-glycero-3-cytidine-5'-diphosphate + diphosphate [RHEA:45676]
  1-octadecanoyl-2-(9Z-octadecenoyl)-sn-glycero-3-phosphate + CTP + H(+) = 1-octadecanoyl-2-(9Z-octadecenoyl)-sn-glycero-3-cytidine-5'-diphosphate + diphosphate [RHEA:45664]
  1,2-di-(9Z,12Z-octadecadienoyl)-sn-glycero-3-phosphate + CTP + H(+) = 1,2-di-(9Z,12Z-octadecadienoyl)-sn-glycero-3-cytidine-5'-diphosphate + diphosphate [RHEA:45672]
  1-octadecanoyl-2-(4Z,7Z,10Z,13Z,16Z,19Z-docosahexaenoyl)-sn-glycero-3-phosphate + CTP + H(+) = 1-octadecanoyl-2-(4Z,7Z,10Z,13Z,16Z,19Z-docosahexaenoyl)-sn-glycero-3-cytidine-5'-diphosphate + diphosphate [RHEA:45668]
  1-octadecanoyl-2-(5Z,8Z,11Z,14Z-eicosatetraenoyl)-sn-glycero-3-phosphate + CTP + H(+) = 1-octadecanoyl-2-(5Z,8Z,11Z,14Z-eicosatetraenoyl)-sn-glycero-3-cytidine-5'-diphosphate + diphosphate [RHEA:45648]
  1,2-di-(5Z,8Z,11Z,14Z)-eicosatetraenoyl-sn-glycero-3-phosphate + CTP + H(+) = 1,2-di-(5Z,8Z,11Z,14Z-eicosatetraenoyl)-sn-glycero-3-cytidine-5'-diphosphate + diphosphate [RHEA:45656]
Step 3 of 3: phosphatidate cytidylyltransferase (EC 2.7.7.41). Genes: cds2 (A0A673ACX9)
  a 1,2-diacyl-sn-glycero-3-phosphate + CTP + H(+) = a CDP-1,2-diacyl-sn-glycerol + diphosphate [RHEA:16229]
  1-octadecanoyl-2-(9Z-octadecenoyl)-sn-glycero-3-phosphate + CTP + H(+) = 1-octadecanoyl-2-(9Z-octadecenoyl)-sn-glycero-3-cytidine-5'-diphosphate + diphosphate [RHEA:45664]
  1-octadecanoyl-2-(5Z,8Z,11Z,14Z-eicosatetraenoyl)-sn-glycero-3-phosphate + CTP + H(+) = 1-octadecanoyl-2-(5Z,8Z,11Z,14Z-eicosatetraenoyl)-sn-glycero-3-cytidine-5'-diphosphate + diphosphate [RHEA:45648]
  1,2-di-(9Z,12Z-octadecadienoyl)-sn-glycero-3-phosphate + CTP + H(+) = 1,2-di-(9Z,12Z-octadecadienoyl)-sn-glycero-3-cytidine-5'-diphosphate + diphosphate [RHEA:45672]
  1-hexadecanoyl-2-(5Z,8Z,11Z,14Z-eicosatetraenoyl)-sn-glycero-3-phosphate + CTP + H(+) = 1-hexadecanoyl-2-(5Z,8Z,11Z,14Z-eicosatetraenoyl)-sn-glycero-3-cytidine-5'-diphosphate + diphosphate [RHEA:45652]
  1-octadecanoyl-2-(4Z,7Z,10Z,13Z,16Z,19Z-docosahexaenoyl)-sn-glycero-3-phosphate + CTP + H(+) = 1-octadecanoyl-2-(4Z,7Z,10Z,13Z,16Z,19Z-docosahexaenoyl)-sn-glycero-3-cytidine-5'-diphosphate + diphosphate [RHEA:45668]
  1-octadecanoyl-2-(9Z,12Z-octadecadienoyl)-sn-glycero-3-phosphate + CTP + H(+) = 1-octadecanoyl-2-(9Z,12Z-octadecadienoyl)-sn-glycero-3-cytidine-5'-diphosphate + diphosphate [RHEA:45660]
  1,2-di-(9Z-octadecenoyl)-sn-glycero-3-phosphate + CTP + H(+) = 1,2-di-(9Z-octadecenoyl)-sn-glycero-3-cytidine-5'-diphosphate + diphosphate [RHEA:45676]
  1,2-di-(5Z,8Z,11Z,14Z)-eicosatetraenoyl-sn-glycero-3-phosphate + CTP + H(+) = 1,2-di-(5Z,8Z,11Z,14Z-eicosatetraenoyl)-sn-glycero-3-cytidine-5'-diphosphate + diphosphate [RHEA:45656]
Step 3 of 3: phosphatidate cytidylyltransferase (EC 2.7.7.41). Genes: cds2 (A0A673ABR6)
  a 1,2-diacyl-sn-glycero-3-phosphate + CTP + H(+) = a CDP-1,2-diacyl-sn-glycerol + diphosphate [RHEA:16229]
  1-octadecanoyl-2-(9Z-octadecenoyl)-sn-glycero-3-phosphate + CTP + H(+) = 1-octadecanoyl-2-(9Z-octadecenoyl)-sn-glycero-3-cytidine-5'-diphosphate + diphosphate [RHEA:45664]
  1,2-di-(9Z,12Z-octadecadienoyl)-sn-glycero-3-phosphate + CTP + H(+) = 1,2-di-(9Z,12Z-octadecadienoyl)-sn-glycero-3-cytidine-5'-diphosphate + diphosphate [RHEA:45672]
  1-octadecanoyl-2-(9Z,12Z-octadecadienoyl)-sn-glycero-3-phosphate + CTP + H(+) = 1-octadecanoyl-2-(9Z,12Z-octadecadienoyl)-sn-glycero-3-cytidine-5'-diphosphate + diphosphate [RHEA:45660]
  1,2-di-(5Z,8Z,11Z,14Z)-eicosatetraenoyl-sn-glycero-3-phosphate + CTP + H(+) = 1,2-di-(5Z,8Z,11Z,14Z-eicosatetraenoyl)-sn-glycero-3-cytidine-5'-diphosphate + diphosphate [RHEA:45656]
  1,2-di-(9Z-octadecenoyl)-sn-glycero-3-phosphate + CTP + H(+) = 1,2-di-(9Z-octadecenoyl)-sn-glycero-3-cytidine-5'-diphosphate + diphosphate [RHEA:45676]
  1-octadecanoyl-2-(5Z,8Z,11Z,14Z-eicosatetraenoyl)-sn-glycero-3-phosphate + CTP + H(+) = 1-octadecanoyl-2-(5Z,8Z,11Z,14Z-eicosatetraenoyl)-sn-glycero-3-cytidine-5'-diphosphate + diphosphate [RHEA:45648]
  1-hexadecanoyl-2-(5Z,8Z,11Z,14Z-eicosatetraenoyl)-sn-glycero-3-phosphate + CTP + H(+) = 1-hexadecanoyl-2-(5Z,8Z,11Z,14Z-eicosatetraenoyl)-sn-glycero-3-cytidine-5'-diphosphate + diphosphate [RHEA:45652]
  1-octadecanoyl-2-(4Z,7Z,10Z,13Z,16Z,19Z-docosahexaenoyl)-sn-glycero-3-phosphate + CTP + H(+) = 1-octadecanoyl-2-(4Z,7Z,10Z,13Z,16Z,19Z-docosahexaenoyl)-sn-glycero-3-cytidine-5'-diphosphate + diphosphate [RHEA:45668]
Step 3 of 3: phosphatidate cytidylyltransferase (EC 2.7.7.41). Genes: cds1 (A0A672ZJ30)
  a 1,2-diacyl-sn-glycero-3-phosphate + CTP + H(+) = a CDP-1,2-diacyl-sn-glycerol + diphosphate [RHEA:16229]
  1-octadecanoyl-2-(4Z,7Z,10Z,13Z,16Z,19Z-docosahexaenoyl)-sn-glycero-3-phosphate + CTP + H(+) = 1-octadecanoyl-2-(4Z,7Z,10Z,13Z,16Z,19Z-docosahexaenoyl)-sn-glycero-3-cytidine-5'-diphosphate + diphosphate [RHEA:45668]
  1,2-di-(5Z,8Z,11Z,14Z)-eicosatetraenoyl-sn-glycero-3-phosphate + CTP + H(+) = 1,2-di-(5Z,8Z,11Z,14Z-eicosatetraenoyl)-sn-glycero-3-cytidine-5'-diphosphate + diphosphate [RHEA:45656]
  1,2-di-(9Z-octadecenoyl)-sn-glycero-3-phosphate + CTP + H(+) = 1,2-di-(9Z-octadecenoyl)-sn-glycero-3-cytidine-5'-diphosphate + diphosphate [RHEA:45676]
  1-hexadecanoyl-2-(5Z,8Z,11Z,14Z-eicosatetraenoyl)-sn-glycero-3-phosphate + CTP + H(+) = 1-hexadecanoyl-2-(5Z,8Z,11Z,14Z-eicosatetraenoyl)-sn-glycero-3-cytidine-5'-diphosphate + diphosphate [RHEA:45652]
  1-octadecanoyl-2-(9Z-octadecenoyl)-sn-glycero-3-phosphate + CTP + H(+) = 1-octadecanoyl-2-(9Z-octadecenoyl)-sn-glycero-3-cytidine-5'-diphosphate + diphosphate [RHEA:45664]
  1,2-di-(9Z,12Z-octadecadienoyl)-sn-glycero-3-phosphate + CTP + H(+) = 1,2-di-(9Z,12Z-octadecadienoyl)-sn-glycero-3-cytidine-5'-diphosphate + diphosphate [RHEA:45672]
  1-octadecanoyl-2-(9Z,12Z-octadecadienoyl)-sn-glycero-3-phosphate + CTP + H(+) = 1-octadecanoyl-2-(9Z,12Z-octadecadienoyl)-sn-glycero-3-cytidine-5'-diphosphate + diphosphate [RHEA:45660]
  1-octadecanoyl-2-(5Z,8Z,11Z,14Z-eicosatetraenoyl)-sn-glycero-3-phosphate + CTP + H(+) = 1-octadecanoyl-2-(5Z,8Z,11Z,14Z-eicosatetraenoyl)-sn-glycero-3-cytidine-5'-diphosphate + diphosphate [RHEA:45648]
Step 3 of 3: phosphatidate cytidylyltransferase (EC 2.7.7.41). Genes: cds1 (A0A672ZJI4)
  a 1,2-diacyl-sn-glycero-3-phosphate + CTP + H(+) = a CDP-1,2-diacyl-sn-glycerol + diphosphate [RHEA:16229]
  1,2-di-(9Z,12Z-octadecadienoyl)-sn-glycero-3-phosphate + CTP + H(+) = 1,2-di-(9Z,12Z-octadecadienoyl)-sn-glycero-3-cytidine-5'-diphosphate + diphosphate [RHEA:45672]
  1-octadecanoyl-2-(5Z,8Z,11Z,14Z-eicosatetraenoyl)-sn-glycero-3-phosphate + CTP + H(+) = 1-octadecanoyl-2-(5Z,8Z,11Z,14Z-eicosatetraenoyl)-sn-glycero-3-cytidine-5'-diphosphate + diphosphate [RHEA:45648]
  1-octadecanoyl-2-(9Z,12Z-octadecadienoyl)-sn-glycero-3-phosphate + CTP + H(+) = 1-octadecanoyl-2-(9Z,12Z-octadecadienoyl)-sn-glycero-3-cytidine-5'-diphosphate + diphosphate [RHEA:45660]
  1-octadecanoyl-2-(9Z-octadecenoyl)-sn-glycero-3-phosphate + CTP + H(+) = 1-octadecanoyl-2-(9Z-octadecenoyl)-sn-glycero-3-cytidine-5'-diphosphate + diphosphate [RHEA:45664]
  1-hexadecanoyl-2-(5Z,8Z,11Z,14Z-eicosatetraenoyl)-sn-glycero-3-phosphate + CTP + H(+) = 1-hexadecanoyl-2-(5Z,8Z,11Z,14Z-eicosatetraenoyl)-sn-glycero-3-cytidine-5'-diphosphate + diphosphate [RHEA:45652]
  1-octadecanoyl-2-(4Z,7Z,10Z,13Z,16Z,19Z-docosahexaenoyl)-sn-glycero-3-phosphate + CTP + H(+) = 1-octadecanoyl-2-(4Z,7Z,10Z,13Z,16Z,19Z-docosahexaenoyl)-sn-glycero-3-cytidine-5'-diphosphate + diphosphate [RHEA:45668]
  1,2-di-(9Z-octadecenoyl)-sn-glycero-3-phosphate + CTP + H(+) = 1,2-di-(9Z-octadecenoyl)-sn-glycero-3-cytidine-5'-diphosphate + diphosphate [RHEA:45676]
  1,2-di-(5Z,8Z,11Z,14Z)-eicosatetraenoyl-sn-glycero-3-phosphate + CTP + H(+) = 1,2-di-(5Z,8Z,11Z,14Z-eicosatetraenoyl)-sn-glycero-3-cytidine-5'-diphosphate + diphosphate [RHEA:45656]
Step 3 of 3: phosphatidate cytidylyltransferase (EC 2.7.7.41). Genes: cds1 (A0A672ZK36)
  a 1,2-diacyl-sn-glycero-3-phosphate + CTP + H(+) = a CDP-1,2-diacyl-sn-glycerol + diphosphate [RHEA:16229]
  1,2-di-(9Z,12Z-octadecadienoyl)-sn-glycero-3-phosphate + CTP + H(+) = 1,2-di-(9Z,12Z-octadecadienoyl)-sn-glycero-3-cytidine-5'-diphosphate + diphosphate [RHEA:45672]
  1-octadecanoyl-2-(5Z,8Z,11Z,14Z-eicosatetraenoyl)-sn-glycero-3-phosphate + CTP + H(+) = 1-octadecanoyl-2-(5Z,8Z,11Z,14Z-eicosatetraenoyl)-sn-glycero-3-cytidine-5'-diphosphate + diphosphate [RHEA:45648]
  1-octadecanoyl-2-(9Z-octadecenoyl)-sn-glycero-3-phosphate + CTP + H(+) = 1-octadecanoyl-2-(9Z-octadecenoyl)-sn-glycero-3-cytidine-5'-diphosphate + diphosphate [RHEA:45664]
  1-hexadecanoyl-2-(5Z,8Z,11Z,14Z-eicosatetraenoyl)-sn-glycero-3-phosphate + CTP + H(+) = 1-hexadecanoyl-2-(5Z,8Z,11Z,14Z-eicosatetraenoyl)-sn-glycero-3-cytidine-5'-diphosphate + diphosphate [RHEA:45652]
  1-octadecanoyl-2-(4Z,7Z,10Z,13Z,16Z,19Z-docosahexaenoyl)-sn-glycero-3-phosphate + CTP + H(+) = 1-octadecanoyl-2-(4Z,7Z,10Z,13Z,16Z,19Z-docosahexaenoyl)-sn-glycero-3-cytidine-5'-diphosphate + diphosphate [RHEA:45668]
  1,2-di-(5Z,8Z,11Z,14Z)-eicosatetraenoyl-sn-glycero-3-phosphate + CTP + H(+) = 1,2-di-(5Z,8Z,11Z,14Z-eicosatetraenoyl)-sn-glycero-3-cytidine-5'-diphosphate + diphosphate [RHEA:45656]
  1,2-di-(9Z-octadecenoyl)-sn-glycero-3-phosphate + CTP + H(+) = 1,2-di-(9Z-octadecenoyl)-sn-glycero-3-cytidine-5'-diphosphate + diphosphate [RHEA:45676]
  1-octadecanoyl-2-(9Z,12Z-octadecadienoyl)-sn-glycero-3-phosphate + CTP + H(+) = 1-octadecanoyl-2-(9Z,12Z-octadecadienoyl)-sn-glycero-3-cytidine-5'-diphosphate + diphosphate [RHEA:45660]
Step 3 of 3: phosphatidate cytidylyltransferase (EC 2.7.7.41). Genes: cds1 (A0A672ZJY3), cds2 (A0A673AE58)
  a 1,2-diacyl-sn-glycero-3-phosphate + CTP + H(+) = a CDP-1,2-diacyl-sn-glycerol + diphosphate [RHEA:16229]
  1,2-di-(9Z,12Z-octadecadienoyl)-sn-glycero-3-phosphate + CTP + H(+) = 1,2-di-(9Z,12Z-octadecadienoyl)-sn-glycero-3-cytidine-5'-diphosphate + diphosphate [RHEA:45672]
  1-octadecanoyl-2-(9Z-octadecenoyl)-sn-glycero-3-phosphate + CTP + H(+) = 1-octadecanoyl-2-(9Z-octadecenoyl)-sn-glycero-3-cytidine-5'-diphosphate + diphosphate [RHEA:45664]
  1-octadecanoyl-2-(9Z,12Z-octadecadienoyl)-sn-glycero-3-phosphate + CTP + H(+) = 1-octadecanoyl-2-(9Z,12Z-octadecadienoyl)-sn-glycero-3-cytidine-5'-diphosphate + diphosphate [RHEA:45660]
  1,2-di-(9Z-octadecenoyl)-sn-glycero-3-phosphate + CTP + H(+) = 1,2-di-(9Z-octadecenoyl)-sn-glycero-3-cytidine-5'-diphosphate + diphosphate [RHEA:45676]
  1,2-di-(5Z,8Z,11Z,14Z)-eicosatetraenoyl-sn-glycero-3-phosphate + CTP + H(+) = 1,2-di-(5Z,8Z,11Z,14Z-eicosatetraenoyl)-sn-glycero-3-cytidine-5'-diphosphate + diphosphate [RHEA:45656]
  1-octadecanoyl-2-(4Z,7Z,10Z,13Z,16Z,19Z-docosahexaenoyl)-sn-glycero-3-phosphate + CTP + H(+) = 1-octadecanoyl-2-(4Z,7Z,10Z,13Z,16Z,19Z-docosahexaenoyl)-sn-glycero-3-cytidine-5'-diphosphate + diphosphate [RHEA:45668]
  1-hexadecanoyl-2-(5Z,8Z,11Z,14Z-eicosatetraenoyl)-sn-glycero-3-phosphate + CTP + H(+) = 1-hexadecanoyl-2-(5Z,8Z,11Z,14Z-eicosatetraenoyl)-sn-glycero-3-cytidine-5'-diphosphate + diphosphate [RHEA:45652]
  1-octadecanoyl-2-(5Z,8Z,11Z,14Z-eicosatetraenoyl)-sn-glycero-3-phosphate + CTP + H(+) = 1-octadecanoyl-2-(5Z,8Z,11Z,14Z-eicosatetraenoyl)-sn-glycero-3-cytidine-5'-diphosphate + diphosphate [RHEA:45648]
Step 3 of 3: phosphatidate cytidylyltransferase (EC 2.7.7.41). Genes: cds2 (A0A673ACW2)
  a 1,2-diacyl-sn-glycero-3-phosphate + CTP + H(+) = a CDP-1,2-diacyl-sn-glycerol + diphosphate [RHEA:16229]
  1,2-di-(9Z,12Z-octadecadienoyl)-sn-glycero-3-phosphate + CTP + H(+) = 1,2-di-(9Z,12Z-octadecadienoyl)-sn-glycero-3-cytidine-5'-diphosphate + diphosphate [RHEA:45672]
  1,2-di-(9Z-octadecenoyl)-sn-glycero-3-phosphate + CTP + H(+) = 1,2-di-(9Z-octadecenoyl)-sn-glycero-3-cytidine-5'-diphosphate + diphosphate [RHEA:45676]
  1-hexadecanoyl-2-(5Z,8Z,11Z,14Z-eicosatetraenoyl)-sn-glycero-3-phosphate + CTP + H(+) = 1-hexadecanoyl-2-(5Z,8Z,11Z,14Z-eicosatetraenoyl)-sn-glycero-3-cytidine-5'-diphosphate + diphosphate [RHEA:45652]
  1,2-di-(5Z,8Z,11Z,14Z)-eicosatetraenoyl-sn-glycero-3-phosphate + CTP + H(+) = 1,2-di-(5Z,8Z,11Z,14Z-eicosatetraenoyl)-sn-glycero-3-cytidine-5'-diphosphate + diphosphate [RHEA:45656]
  1-octadecanoyl-2-(9Z-octadecenoyl)-sn-glycero-3-phosphate + CTP + H(+) = 1-octadecanoyl-2-(9Z-octadecenoyl)-sn-glycero-3-cytidine-5'-diphosphate + diphosphate [RHEA:45664]
  1-octadecanoyl-2-(4Z,7Z,10Z,13Z,16Z,19Z-docosahexaenoyl)-sn-glycero-3-phosphate + CTP + H(+) = 1-octadecanoyl-2-(4Z,7Z,10Z,13Z,16Z,19Z-docosahexaenoyl)-sn-glycero-3-cytidine-5'-diphosphate + diphosphate [RHEA:45668]
  1-octadecanoyl-2-(9Z,12Z-octadecadienoyl)-sn-glycero-3-phosphate + CTP + H(+) = 1-octadecanoyl-2-(9Z,12Z-octadecadienoyl)-sn-glycero-3-cytidine-5'-diphosphate + diphosphate [RHEA:45660]
  1-octadecanoyl-2-(5Z,8Z,11Z,14Z-eicosatetraenoyl)-sn-glycero-3-phosphate + CTP + H(+) = 1-octadecanoyl-2-(5Z,8Z,11Z,14Z-eicosatetraenoyl)-sn-glycero-3-cytidine-5'-diphosphate + diphosphate [RHEA:45648]
Step 3 of 3: phosphatidate cytidylyltransferase (EC 2.7.7.41). Genes: cds1 (A0A672ZHQ7)
  a 1,2-diacyl-sn-glycero-3-phosphate + CTP + H(+) = a CDP-1,2-diacyl-sn-glycerol + diphosphate [RHEA:16229]
  1,2-di-(9Z-octadecenoyl)-sn-glycero-3-phosphate + CTP + H(+) = 1,2-di-(9Z-octadecenoyl)-sn-glycero-3-cytidine-5'-diphosphate + diphosphate [RHEA:45676]
  1,2-di-(5Z,8Z,11Z,14Z)-eicosatetraenoyl-sn-glycero-3-phosphate + CTP + H(+) = 1,2-di-(5Z,8Z,11Z,14Z-eicosatetraenoyl)-sn-glycero-3-cytidine-5'-diphosphate + diphosphate [RHEA:45656]
  1-octadecanoyl-2-(9Z,12Z-octadecadienoyl)-sn-glycero-3-phosphate + CTP + H(+) = 1-octadecanoyl-2-(9Z,12Z-octadecadienoyl)-sn-glycero-3-cytidine-5'-diphosphate + diphosphate [RHEA:45660]
  1-octadecanoyl-2-(4Z,7Z,10Z,13Z,16Z,19Z-docosahexaenoyl)-sn-glycero-3-phosphate + CTP + H(+) = 1-octadecanoyl-2-(4Z,7Z,10Z,13Z,16Z,19Z-docosahexaenoyl)-sn-glycero-3-cytidine-5'-diphosphate + diphosphate [RHEA:45668]
  1,2-di-(9Z,12Z-octadecadienoyl)-sn-glycero-3-phosphate + CTP + H(+) = 1,2-di-(9Z,12Z-octadecadienoyl)-sn-glycero-3-cytidine-5'-diphosphate + diphosphate [RHEA:45672]
  1-octadecanoyl-2-(9Z-octadecenoyl)-sn-glycero-3-phosphate + CTP + H(+) = 1-octadecanoyl-2-(9Z-octadecenoyl)-sn-glycero-3-cytidine-5'-diphosphate + diphosphate [RHEA:45664]
  1-hexadecanoyl-2-(5Z,8Z,11Z,14Z-eicosatetraenoyl)-sn-glycero-3-phosphate + CTP + H(+) = 1-hexadecanoyl-2-(5Z,8Z,11Z,14Z-eicosatetraenoyl)-sn-glycero-3-cytidine-5'-diphosphate + diphosphate [RHEA:45652]
  1-octadecanoyl-2-(5Z,8Z,11Z,14Z-eicosatetraenoyl)-sn-glycero-3-phosphate + CTP + H(+) = 1-octadecanoyl-2-(5Z,8Z,11Z,14Z-eicosatetraenoyl)-sn-glycero-3-cytidine-5'-diphosphate + diphosphate [RHEA:45648]
Step 3 of 3: phosphatidate cytidylyltransferase (EC 2.7.7.41). Genes: cds1 (A0A672ZK50)
  a 1,2-diacyl-sn-glycero-3-phosphate + CTP + H(+) = a CDP-1,2-diacyl-sn-glycerol + diphosphate [RHEA:16229]
  1,2-di-(9Z-octadecenoyl)-sn-glycero-3-phosphate + CTP + H(+) = 1,2-di-(9Z-octadecenoyl)-sn-glycero-3-cytidine-5'-diphosphate + diphosphate [RHEA:45676]
  1-octadecanoyl-2-(9Z-octadecenoyl)-sn-glycero-3-phosphate + CTP + H(+) = 1-octadecanoyl-2-(9Z-octadecenoyl)-sn-glycero-3-cytidine-5'-diphosphate + diphosphate [RHEA:45664]
  1-octadecanoyl-2-(5Z,8Z,11Z,14Z-eicosatetraenoyl)-sn-glycero-3-phosphate + CTP + H(+) = 1-octadecanoyl-2-(5Z,8Z,11Z,14Z-eicosatetraenoyl)-sn-glycero-3-cytidine-5'-diphosphate + diphosphate [RHEA:45648]
  1-octadecanoyl-2-(4Z,7Z,10Z,13Z,16Z,19Z-docosahexaenoyl)-sn-glycero-3-phosphate + CTP + H(+) = 1-octadecanoyl-2-(4Z,7Z,10Z,13Z,16Z,19Z-docosahexaenoyl)-sn-glycero-3-cytidine-5'-diphosphate + diphosphate [RHEA:45668]
  1,2-di-(5Z,8Z,11Z,14Z)-eicosatetraenoyl-sn-glycero-3-phosphate + CTP + H(+) = 1,2-di-(5Z,8Z,11Z,14Z-eicosatetraenoyl)-sn-glycero-3-cytidine-5'-diphosphate + diphosphate [RHEA:45656]
  1,2-di-(9Z,12Z-octadecadienoyl)-sn-glycero-3-phosphate + CTP + H(+) = 1,2-di-(9Z,12Z-octadecadienoyl)-sn-glycero-3-cytidine-5'-diphosphate + diphosphate [RHEA:45672]
  1-hexadecanoyl-2-(5Z,8Z,11Z,14Z-eicosatetraenoyl)-sn-glycero-3-phosphate + CTP + H(+) = 1-hexadecanoyl-2-(5Z,8Z,11Z,14Z-eicosatetraenoyl)-sn-glycero-3-cytidine-5'-diphosphate + diphosphate [RHEA:45652]
  1-octadecanoyl-2-(9Z,12Z-octadecadienoyl)-sn-glycero-3-phosphate + CTP + H(+) = 1-octadecanoyl-2-(9Z,12Z-octadecadienoyl)-sn-glycero-3-cytidine-5'-diphosphate + diphosphate [RHEA:45660]
